EMBL GEMs Desulfosporosinus youngiae DSM 17734: Nitrogen metabolism
Organism: Desulfosporosinus youngiae DSM 17734
7 reactions and 7 genes.
The model file names no subsystems; reactions are grouped by the subsystem or pathway that their identifiers have in BiGG, VMH, KEGG or MetaCyc, so a group may be only a fragment of its pathway.

1. Allantoinase, EC 3.5.2.5
   Allantoin + H2O => Allantoate + H+  (cytosol)
   Genes: WP_007786022.1 or WP_007786023.1

2. Carbamate kinase, EC 2.7.2.2
   ATP + CO2 + Ammonium <=> ADP + Carbamoyl phosphate + 2 H+  (cytosol)
   Genes: WP_007780889.1

3. Ferredoxin-Nitrite Reductase, EC 1.7.7.1
   8 H+ + Nitrite + 6 Reduced ferredoxin => 2 H2O + Ammonium + 6 Oxidized ferredoxin  (cytosol)
   Genes: WP_007783804.1

4. Nitrite Reductase (Ubiquinole-8, periplasm)
   3 Ubiquinol-8 [cytosol] + 2 H+ [periplasm] + Nitrite [periplasm] => 3 Ubiquinone-8 [cytosol] + 2 H2O [periplasm] + Ammonium [periplasm]

5. Nitrite Reductase (Menaquinole-8, periplasm)
   3 Menaquinol 8 [cytosol] + 2 H+ [periplasm] + Nitrite [periplasm] => 3 Menaquinone 8 [cytosol] + 2 H2O [periplasm] + Ammonium [periplasm]
   Genes: (WP_007779454.1 and WP_007779456.1) or (WP_007779456.1 and WP_007787252.1)

6. Nitrite reductase (cytochrome) periplasmic
   8 H+ + Nitrite + 6 Periplasmic cytochromes c type - reduced => 2 H2O + Ammonium + 6 Periplasmic cytochromes c type oxidized  (periplasm)
   Genes: WP_007779454.1 or WP_007787252.1

7. Ureidoglycolate hydrolase, EC 3.5.3.19
   2 H+ + H2O + (-)-Ureidoglycolate => CO2 + Glyoxylate + 2 Ammonium  (cytosol)

Genes: WP_007786022.1, WP_007786023.1, WP_007780889.1, WP_007783804.1, WP_007779454.1, WP_007779456.1, WP_007787252.1